Glutathione metabolism - Corynebacterium breve
KEGG pathway cbre00480
Organism: Corynebacterium breve (Prokaryotes > Bacteria > Actinomycetota > Corynebacterium)
Derived from the reference map by orthology, which does not show that the pathway is active here.
Class: Metabolism > Metabolism of other amino acids

## Reactions
  L-Glutamate => gamma-L-Glutamyl-L-cysteine. ATP + L-Glutamate + L-Cysteine <=> ADP + Orthophosphate + gamma-L-Glutamyl-L-cysteine (R00894, EC 6.3.2.2). Catalysed by glutamate---cysteine ligase / carboxylate-amine ligase: QP027_09860.
  Glutathione => Glutathione disulfide. Hydrogen peroxide + 2 Glutathione <=> Glutathione disulfide + 2 H2O (R00274, EC 1.11.1.9). Catalysed by glutathione peroxidase: QP027_09420.
  Cys-Gly => Glycine + L-Cysteine. Cys-Gly + H2O <=> L-Cysteine + Glycine (R00899, EC 3.4.11.1, 3.4.11.2). Catalysed by leucyl aminopeptidase: QP027_07670; aminopeptidase N: pepN (QP027_08735).
  R-S-Cysteinylglycine => S-Substituted L-cysteine + Glycine. R-S-Cysteinylglycine + H2O <=> S-Substituted L-cysteine + Glycine (R04951, EC 3.4.11.1, 3.4.11.2). Catalysed by leucyl aminopeptidase: QP027_07670; aminopeptidase N: pepN.
  NADP+ => NADPH. Isocitrate + NADP+ <=> 2-Oxoglutarate + CO2 + NADPH + H+ (R00267, EC 1.1.1.42). Catalysed by isocitrate dehydrogenase: QP027_02000.
  NADP+ => NADPH. 6-Phospho-D-gluconate + NADP+ <=> D-Ribulose 5-phosphate + CO2 + NADPH + H+ (R01528, EC 1.1.1.44). Catalysed by 6-phosphogluconate dehydrogenase: gndA (QP027_05380).
  NADP+ => NADPH. beta-D-Glucose 6-phosphate + NADP+ <=> D-Glucono-1,5-lactone 6-phosphate + NADPH + H+ (R02736, EC 1.1.1.363, 1.1.1.49). Catalysed by glucose-6-phosphate 1-dehydrogenase: zwf (QP027_05790).
